# Photosynthesis > photophosphorylation > Cytb6/f to PS-I electron carriers > plastocyanin copper-protein (PetE)

Organism: Salvia bowleyana
Source: MapMan bin assignment (PLAZA 5.0)

Genes assigned to this bin (1):
- SalBow6G1848

Identifier: 1.1.3.1
Parent bin: Photosynthesis > photophosphorylation > Cytb6/f to PS-I electron carriers
